Pathway: Biosynthesis of various plant secondary metabolites - Adhaeribacter radiodurans
KEGG pathway add00999
Organism: Adhaeribacter radiodurans (Prokaryotes > Bacteria > Bacteroidota > Adhaeribacter)
The steps and any description are KEGG's general ones. This genome's genes are matched to them by orthology.
Class: Metabolism > Biosynthesis of other secondary metabolites

Reactions
* L-Methionine => S-Adenosyl-L-methionine. Orthophosphate + Diphosphate + S-Adenosyl-L-methionine <=> ATP + L-Methionine + H2O (R00177, EC 2.5.1.6). Catalysed by S-adenosylmethionine synthetase: HUW48_26265.
* cis-beta-D-Glucosyl-2-hydroxycinnamate => cis-2-Hydroxycinnamate. cis-beta-D-Glucosyl-2-hydroxycinnamate + H2O <=> cis-2-Hydroxycinnamate + D-Glucose (R04998, EC 3.2.1.21). Catalysed by beta-glucosidase: HUW48_25565.
